KBase model GCF_000019365.1: Pyruvate metabolism
Organism: Methylobacterium sp. 4-46
11 reactions and 18 genes.
The model file names no subsystems; reactions are grouped by the subsystem or pathway that their identifiers have in BiGG, VMH, KEGG or MetaCyc, so a group may be only a fragment of its pathway.

1. phosphate:oxaloacetate carboxy-lyase (adding phosphate;phosphoenolpyruvate-forming) (rxn00251_c0), EC 4.1.1.31
   Phosphate + Oxaloacetate + H+ <=> H2O + CO2 + Phosphoenolpyruvate  (cytosol)
   Genes: M446_RS21900 and M446_RS31745
   KEGG R00345

2. ATP:pyruvate,phosphate phosphotransferase (rxn00151_c0), EC 2.7.9.1
   ATP + Phosphate + Pyruvate <=> PPi + AMP + Phosphoenolpyruvate + 2 H+  (cytosol)
   Genes: M446_RS12970
   KEGG R00206

3. (S)-lactaldehyde:NAD+ oxidoreductase (rxn01053_c0), EC 1.2.1.-, 1.2.1.21, 1.2.1.22
   H2O + NAD + L-Lactaldehyde <=> NADH + 2 H+ + L-Lactate  (cytosol)
   Genes: M446_RS15260
   KEGG R01446

4. (S)-Lactate:ferricytochrome-c 2-oxidoreductase (rxn00145_c0), EC 1.1.2.3
   2 Cytochrome c3+ + L-Lactate <=> Pyruvate + 2 H+ + 2 Cytochrome c2+  (cytosol)
   Genes: M446_RS32200
   KEGG R00196

5. Pyruvate:oxygen 2-oxidoreductase (phosphorylating) (rxn00152_c0), EC 1.2.3.3
   O2 + Phosphate + Pyruvate + H+ => CO2 + H2O2 + Acetylphosphate  (cytosol)
   Genes: M446_RS09890
   KEGG R00207

6. Acetyl phosphate phosphohydrolase (rxn00227_c0), EC 3.6.1.7
   H2O + Acetylphosphate => Phosphate + Acetate + H+  (cytosol)
   Genes: M446_RS01815
   KEGG R00317

7. (R)-S-Lactoylglutathione hydrolase (rxn01274_c0), EC 3.1.2.6
   H2O + (R)-S-Lactoylglutathione => GSH + H+ + D-Lactate  (cytosol)
   Genes: M446_RS09760 and M446_RS32125
   KEGG R01736

8. (R)-S-Lactoylglutathione methylglyoxal-lyase (isomerizing) (rxn01834_c0), EC 4.4.1.5
   (R)-S-Lactoylglutathione <=> GSH + 2-Oxopropanal  (cytosol)
   Genes: M446_RS01285 and M446_RS25315 and M446_RS15790
   KEGG R02530

9. acetyl-CoA:glyoxylate C-acetyltransferase (thioester-hydrolysing, carboxymethyl-forming) (rxn00330_c0), EC 2.3.3.9, 4.1.3.2
   H2O + Acetyl-CoA + Glyoxalate => CoA + H+ + L-Malate  (cytosol)
   Genes: M446_RS17505
   KEGG R00472

10. (S)-malate:NAD+ oxidoreductase (decarboxylating) (rxn00159_c0), EC 1.1.1.38, 1.1.1.39
   NAD + L-Malate => NADH + CO2 + Pyruvate  (cytosol)
   Genes: M446_RS05900
   KEGG R00214

11. (S)-Malate:NADP+ oxidoreductase(oxaloacetate-decarboxylating) (rxn00161_c0), EC 1.1.1.40
   NADP + L-Malate => NADPH + CO2 + Pyruvate  (cytosol)
   Genes: M446_RS31675 and M446_RS11780 and M446_RS16965 and M446_RS05905
   KEGG R00216

Genes: M446_RS09890, M446_RS21900, M446_RS31745, M446_RS32200, M446_RS15260, M446_RS12970, M446_RS05900, M446_RS01815, M446_RS31675, M446_RS11780, M446_RS16965, M446_RS05905, M446_RS09760, M446_RS32125, M446_RS17505, M446_RS01285, M446_RS25315, M446_RS15790